Organism: Sequoiadendron giganteum
Source: MapMan bin assignment (PLAZA 5.0)

Genes assigned to this bin (1):
- SEGI_36957

MapMan bin: Protein homeostasis > proteolysis > metallopeptidase activities > M48 families > zinc metalloprotease (STE24)
Identifier: 19.4.5.5.2
Parent bin: Protein homeostasis > proteolysis > metallopeptidase activities > M48 families
